One subsystem of EMBL GEMs Clostridium arbusti SL206, a genome-scale metabolic model of Clostridium arbusti SL206: 4 reactions and 4 genes.
The model file names no subsystems; reactions are grouped by the subsystem or pathway that their identifiers have in BiGG, VMH, KEGG or MetaCyc, so a group may be only a fragment of its pathway.

1. Adenylate kinase (Inorganic triphosphate), EC 2.7.4.3
   AMP + Inorganic triphosphate <-> ADP + Diphosphate  (cytosol)
   Genes: WP_010237743.1

2. CMP deaminase, EC 3.5.4.12
   CMP + H+ + H2O -> Ammonium + UMP  (cytosol)
   Genes: WP_010235864.1

3. CTP synthase  NH3, EC 6.3.4.2
   ATP + Ammonium + UTP -> ADP + CTP + 2 H+ + Phosphate  (cytosol)
   Genes: WP_010236179.1

4. 5-Methylcytosine aminohydrolase, EC 3.5.4.1
   H+ + H2O + 5-Methylcytosine <-> Ammonium + Thymine  (cytosol)
   Genes: WP_010238938.1

Genes: WP_010237743.1, WP_010235864.1, WP_010236179.1, WP_010238938.1

Subsystem: Nucleotide Metabolism